Sulfur metabolism in Kingella oralis ATCC 51147
Subsystem of AGORA2 Kingella oralis ATCC 51147, a genome-scale metabolic model of Kingella oralis ATCC 51147, version 2.01. It holds 3 reactions and 3 genes.
Reactions are grouped by the subsystem they have in other AGORA2 strains.

1. Adenosine phosphosulfate reductase (Menaquinol), EC 1.8.4.8
   Menaquinol 8 + Phosphoadenosine phosphosulfate -> 2 proton + Menaquinone 8 + adenosine 3,5-bismonophosphate(4-) + Sulfite  (cytoplasm)
   Genes: 629741.3.970_13.peg

2. Thiosulfate thiol sulfurtransferase
   2 Reduced glutathione + thiosulfate(2-) <-> Oxidized glutathione + Hydrogen sulfide + Sulfite  (cytoplasm)
   Genes: g.2656.peg.1737

3. Thioredoxin reductase (EC 1.8.1.9)
   proton + Nicotinamide adenine dinucleotide phosphate - reduced + Oxidized thioredoxin <-> Nicotinamide adenine dinucleotide phosphate + Reduced thioredoxin  (cytoplasm)
   Genes: g.2656.peg.2699

Genes: 629741.3.970_13.peg, g.2656.peg.2699, g.2656.peg.1737